# Mineral absorption - Rousettus aegyptiacus (Egyptian rousette)
KEGG pathway ray04978
Organism: Rousettus aegyptiacus (Egyptian rousette) (Eukaryotes > Animals > Mammals > Chiroptera)
Derived from the reference map by orthology, which does not show that the pathway is active here.
Class: Organismal Systems > Digestive system

## Interactions and regulation (reference wiring, genes placed by orthology)
Calcitriol binds VDR.
VDR induces expression of SLC34A3 group (SLC34A3, SLC34A2, SLC34A1, 107506770 [SLC34A]), TRPV6, S100G, ATP2B2 group (ATP2B2, ATP2B3, ATP2B4, ATP2B1) and SLC8A3/SLC8A1/SLC8A2.
Calcium cation binds S100G.
S100G dissociates from Calcium cation.
Copper binds 107499671 [MT1_2].
107499671 [MT1_2] binds Zinc cation.
SLC40A1/107518112 [SLC40A1] binds HEPH/HEPHL1.
Fe3+ binds 107508484 [TF]/107508486 [TF].
Copper binds ATOX1.

## Genes
HMOX1 (107519297): heme oxygenase 1 [K00510; EC 1.14.14.18]
FTH1 (107501607): ferritin heavy chain [K00522; EC 1.16.3.1]
FTHL18 (107503923): ferritin, heavy polypeptide-like 18 [K00522; EC 1.16.3.1]
FXYD2 (107505043): sodium/potassium-transporting ATPase subunit gamma isoform X1 [K01538]
ATP1A1 (107499819): sodium/potassium-transporting ATPase subunit alpha-1 isoform X1 [K01539; EC 7.2.2.13]
ATP1A3 (107502600): sodium/potassium-transporting ATPase subunit alpha-3 [K01539; EC 7.2.2.13]
ATP1A2 (107507949): sodium/potassium-transporting ATPase subunit alpha-2 isoform X1 [K01539; EC 7.2.2.13]
ATP1A4 (107507966): sodium/potassium-transporting ATPase subunit alpha-4 [K01539; EC 7.2.2.13]
ATP1B4 (107498709): protein ATP1B4 isoform X1 [K01540]
ATP1B3 (107509410): LOW QUALITY PROTEIN: sodium/potassium-transporting ATPase subunit beta-3 [K01540]
ATP1B1 (107512755): sodium/potassium-transporting ATPase subunit beta-1 [K01540]
ATP1B2 (107515690): sodium/potassium-transporting ATPase subunit beta-2 [K01540]
TRPV6 (107516983): transient receptor potential cation channel subfamily V member 6 [K04975]
TRPM6 (107511650): transient receptor potential cation channel subfamily M member 6 isoform X1 [K04981; EC 2.7.11.1]
TRPM7 (107501944): LOW QUALITY PROTEIN: transient receptor potential cation channel subfamily M member 7 [K04982; EC 2.7.11.1]
CLCN2 (107504913): chloride channel protein 2 isoform X1 [K05011]
SLC6A19 (107499980): sodium-dependent neutral amino acid transporter B(0)AT1 [K05334]
SLC8A3 (107503262): sodium/calcium exchanger 3 isoform X1 [K05849]
SLC8A1 (107509443): sodium/calcium exchanger 1 isoform X1 [K05849]
SLC8A2 (107516018): sodium/calcium exchanger 2 isoform X1 [K05849]
ATP2B2 (107498349): plasma membrane calcium-transporting ATPase 2 isoform X1 [K05850; EC 7.2.2.10]
ATP2B3 (107504061): plasma membrane calcium-transporting ATPase 3 isoform X1 [K05850; EC 7.2.2.10]
ATP2B4 (107508151): plasma membrane calcium-transporting ATPase 4 isoform X1 [K05850; EC 7.2.2.10]
ATP2B1 (107520906): plasma membrane calcium-transporting ATPase 1 isoform X1 [K05850; EC 7.2.2.10]
ATOX1 (107497171): copper chaperone [K07213]
107499569: cytochrome b reductase 1 [K08370; EC 7.2.1.3]
VDR (107499895): vitamin D3 receptor [K08539]
SLC9A3 (107499979): sodium/hydrogen exchanger 3 isoform X1 [K12040]
FTL (107498832): ferritin light chain [K13625]
107502394: ferritin light chain-like [K13625]
107505635: ferritin light chain-like [K13625]
SLC26A3 (107501130): chloride anion exchanger [K14078]
SLC5A1 (107502396): sodium/glucose cotransporter 1 isoform X1 [K14158]
107506330: sodium/glucose cotransporter 1-like [K14158]
SLC46A1 (107497422): proton-coupled folate transporter isoform X1 [K14613]
107507405: proton-coupled folate transporter-like [K14613]
SLC34A3 (107503070): LOW QUALITY PROTEIN: sodium-dependent phosphate transport protein 2C [K14683]
107506770: sodium-dependent phosphate transport protein 2B-like [K14683]
SLC34A2 (107515712): sodium-dependent phosphate transport protein 2B [K14683]
SLC34A1 (107517531): sodium-dependent phosphate transport protein 2A isoform X1 [K14683]
SLC40A1 (107512845): solute carrier family 40 member 1 [K14685]
107518112: solute carrier family 40 member 1-like [K14685]
SLC31A1 (107500747): high affinity copper uptake protein 1 [K14686]
SLC30A1 (107521653): zinc transporter 1 [K14688]
SLC26A6 (107513322): solute carrier family 26 member 6 isoform X3 [K14704]
SLC26A9 (107508832): solute carrier family 26 member 9 [K14706]
SLC39A4 (107503462): LOW QUALITY PROTEIN: zinc transporter ZIP4 [K14710]
S100G (107497155): protein S100-G [K14734]
HEPH (107500969): hephaestin isoform X1 [K14735; EC 1.16.3.1]
HEPHL1 (107517671): hephaestin-like protein 1 [K14735; EC 1.16.3.1]
107508484: inhibitor of carbonic anhydrase-like [K14736]
107508486: LOW QUALITY PROTEIN: serotransferrin-like [K14736]
STEAP1 (107513214): metalloreductase STEAP1 [K14737; EC 1.16.1.-]
STEAP2 (107513217): metalloreductase STEAP2 [K14738; EC 1.16.1.-]
107499671: metallothionein-2A [K14739]
ATP7B (107503292): copper-transporting ATPase 2 isoform X1 [K17686; EC 7.2.2.8]
ATP7A (107503846): copper-transporting ATPase 1 isoform X1 [K17686; EC 7.2.2.8]
SLC11A2 (107509802): natural resistance-associated macrophage protein 2 isoform X1 [K21398]
HMOX2 (107521676): heme oxygenase 2 [K21418; EC 1.14.14.18]
